Reactive oxygen species (ROS) homeostasis

Organism: Oryza sativa Indica Group
Source: Plant Reactome R-OSI-9607141

Inferred computationally, by protein orthology, from the curated rice pathway; names of forms and residue numbers follow that pathway's proteins.

Part of: Detoxification; Root angle formation: elongation and curvature response
Sub-pathways:
- Generation of superoxide radicals
- Removal of superoxide radicals

Genes (sub-pathways included) (17): APX1, BGIOSGA003395, BGIOSGA004407, BGIOSGA012374, BGIOSGA012617, BGIOSGA017692, BGIOSGA019625, BGIOSGA022060, BGIOSGA022277, BGIOSGA023841, BGIOSGA025004, BGIOSGA026230, BGIOSGA026526, BGIOSGA029201, BGIOSGA030829, BGIOSGA036093, BGIOSGA037531
Oryza sativa Japonica Group genes: CPK13, CPK5, RBOHE, RBOHF